A KEGG organism pathway
Organism: Aromatoleum petrolei (Prokaryotes > Bacteria > Betaproteobacteria > Aromatoleum)
Projected from a reference pathway through KEGG orthologs, so not all of it need apply to this organism.

Reaction sequence 1 (genes listed for only part of it):
1) L-Tyrosine <=> 3-(4-Hydroxyphenyl)pyruvate. L-Tyrosine + 2-Oxoglutarate <=> 3-(4-Hydroxyphenyl)pyruvate + L-Glutamate (R00734, EC 2.6.1.57, 2.6.1.9). Catalysed by histidinol-phosphate aminotransferase: hisC1 (ToN1_23290), hisC2 (ToN1_32860); aromatic-amino-acid transaminase: aspC (ToN1_10160), pat (ToN1_33760).
2) 3-(4-Hydroxyphenyl)pyruvate => Homogentisate. Reaction R02521. No gene is listed for this step.
3) Homogentisate => 4-Maleylacetoacetate. Reaction R02519. No gene is listed for this step.
4) 4-Maleylacetoacetate <=> 4-Fumarylacetoacetate (R03181, EC 5.2.1.2). Catalysed by maleylacetoacetate isomerase: nagL (ToN1_22800), ToN1_43070.
5) 4-Fumarylacetoacetate => Acetoacetate + Fumarate. Acetoacetate + Fumarate <=> 4-Fumarylacetoacetate + H2O (R01364, EC 3.7.1.2). Catalysed by fumarylacetoacetate (FAA) hydrolase: ToN1_43940.

Further reactions:
* 3,4-Dihydroxyphenylacetaldehyde => 3,4-Dihydroxyphenylacetate. 3,4-Dihydroxyphenylacetaldehyde + NAD+ + H2O <=> 3,4-Dihydroxyphenylacetate + NADH + H+ (R03300, EC 1.2.1.39). Catalysed by phenylacetaldehyde dehydrogenase: ToN1_03920, aldA4 (ToN1_38410).
* L-Tyrosine <=> Phenol. L-Tyrosine + H2O <=> Phenol + Pyruvate + Ammonia (R00728, EC 4.1.99.2). Catalysed by tyrosine phenol-lyase: ToN1_35920.
* 4-Hydroxyphenylacetaldehyde <=> 4-Hydroxyphenylacetate. 4-Hydroxyphenylacetaldehyde + NAD+ + H2O <=> 4-Hydroxyphenylacetate + NADH + H+ (R02695, EC 1.2.1.39). Catalysed by phenylacetaldehyde dehydrogenase: ToN1_03920, aldA4.
* 3-Fumarylpyruvate => Pyruvate + Fumarate. 3-Fumarylpyruvate + H2O <=> Fumarate + Pyruvate (R01085, EC 3.7.1.20). Catalysed by fumarylpyruvate hydrolase: nagK (ToN1_18520).
* 4-Hydroxyphenylacetaldehyde => 4-Hydroxyphenylethanol. 4-Hydroxyphenylethanol + NAD+ <=> 4-Hydroxyphenylacetaldehyde + NADH + H+ (R04304, EC 1.1.1.90). Catalysed by aryl-alcohol dehydrogenase: iod (ToN1_07220).
* Succinate semialdehyde => Succinate. Succinate semialdehyde + NAD+ + H2O <=> Succinate + NADH + H+ (R00713, EC 1.2.1.16). Catalysed by succinate-semialdehyde dehydrogenase / glutarate-semialdehyde dehydrogenase: gabD (ToN1_08650).
* Succinate semialdehyde => Succinate. Succinate semialdehyde + NADP+ + H2O <=> Succinate + NADPH + H+ (R00714, EC 1.2.1.16, 1.2.1.79). Catalysed by succinate-semialdehyde dehydrogenase / glutarate-semialdehyde dehydrogenase: gabD.
* 3,4-Dihydroxyphenylethyleneglycol <=> 3,4-Dihydroxymandelaldehyde. 3,4-Dihydroxyphenylethyleneglycol + NAD+ <=> 3,4-Dihydroxymandelaldehyde + NADH + H+ (R04880, EC 1.1.1.1). Catalysed by S-(hydroxymethyl)glutathione dehydrogenase / alcohol dehydrogenase: ToN1_40590.

The pathway described above: Tyrosine metabolism - Aromatoleum petrolei
KEGG pathway apet00350
Class: Metabolism > Amino acid metabolism
